# Histidine metabolism - Pectobacterium polaris
KEGG pathway ppoa00340
Organism: Pectobacterium polaris (Prokaryotes > Bacteria > Enterobacteria > Pectobacterium)
Genes are placed on KEGG's reference pathway by orthology. The organism may not use every step.
Only part of this genome's gene assignments is listed here.
Class: Metabolism > Amino acid metabolism

Histidine biosynthesis, PRPP => histidine (module M00026, complete in this genome)
Step 1: 5-Phospho-alpha-D-ribose 1-diphosphate <=> 1-(5-Phospho-D-ribosyl)-ATP. 1-(5-Phospho-D-ribosyl)-ATP + Diphosphate <=> ATP + 5-Phospho-alpha-D-ribose 1-diphosphate (R01071, EC 2.4.2.17). Catalysed by ATP phosphoribosyltransferase: BJK05_03730.
Step 2: 1-(5-Phospho-D-ribosyl)-ATP => Phosphoribosyl-AMP. 1-(5-Phospho-D-ribosyl)-ATP + H2O <=> Phosphoribosyl-AMP + Diphosphate (R04035, EC 3.6.1.31). Catalysed by phosphoribosyl-AMP cyclohydrolase / phosphoribosyl-ATP pyrophosphohydrolase: BJK05_03695.
Step 3: Phosphoribosyl-AMP => 5-(5-Phospho-D-ribosylaminoformimino)-1-(5-phosphoribosyl)-imidazole-4-carboxamide. Phosphoribosyl-AMP + H2O <=> 5-(5-Phospho-D-ribosylaminoformimino)-1-(5-phosphoribosyl)-imidazole-4-carboxamide (R04037, EC 3.5.4.19). Catalysed by phosphoribosyl-AMP cyclohydrolase / phosphoribosyl-ATP pyrophosphohydrolase: BJK05_03695.
Step 4: 5-(5-Phospho-D-ribosylaminoformimino)-1-(5-phosphoribosyl)-imidazole-4-carboxamide <=> N-(5'-Phospho-D-1'-ribulosylformimino)-5-amino-1-(5''-phospho-D-ribosyl)-4-imidazolecarboxamide (R04640, EC 5.3.1.16). Catalysed by phosphoribosylformimino-5-aminoimidazole carboxamide ribotide isomerase: BJK05_03705.
Step 5: N-(5'-Phospho-D-1'-ribulosylformimino)-5-amino-1-(5''-phospho-D-ribosyl)-4-imidazolecarboxamide => D-erythro-1-(Imidazol-4-yl)glycerol 3-phosphate. N-(5'-Phospho-D-1'-ribulosylformimino)-5-amino-1-(5''-phospho-D-ribosyl)-4-imidazolecarboxamide + L-Glutamine <=> D-erythro-1-(Imidazol-4-yl)glycerol 3-phosphate + 1-(5'-Phosphoribosyl)-5-amino-4-imidazolecarboxamide + L-Glutamate (R04558, EC 4.3.2.10). Catalysed by imidazole glycerol-phosphate synthase subunit HisF: BJK05_03700; imidazole glycerol-phosphate synthase subunit HisH: BJK05_03710.
Step 6: D-erythro-1-(Imidazol-4-yl)glycerol 3-phosphate => 3-(Imidazol-4-yl)-2-oxopropyl phosphate. D-erythro-1-(Imidazol-4-yl)glycerol 3-phosphate <=> 3-(Imidazol-4-yl)-2-oxopropyl phosphate + H2O (R03457, EC 4.2.1.19). Catalysed by imidazoleglycerol-phosphate dehydratase / histidinol-phosphatase: BJK05_03715.
Step 7: 3-(Imidazol-4-yl)-2-oxopropyl phosphate <=> L-Histidinol phosphate. L-Histidinol phosphate + 2-Oxoglutarate <=> 3-(Imidazol-4-yl)-2-oxopropyl phosphate + L-Glutamate (R03243, EC 2.6.1.9). Catalysed by histidinol-phosphate aminotransferase: BJK05_03720, BJK05_05270.
Step 8: L-Histidinol phosphate => L-Histidinol. L-Histidinol phosphate + H2O <=> L-Histidinol + Orthophosphate (R03013, EC 3.1.3.15). Catalysed by imidazoleglycerol-phosphate dehydratase / histidinol-phosphatase: BJK05_03715; histidinol-phosphatase: BJK05_05700.
Step 9: L-Histidinol => L-Histidinal. L-Histidinol + NAD+ <=> L-Histidinal + NADH + H+ (R03012, EC 1.1.1.23). Catalysed by histidinol dehydrogenase: BJK05_03725.
Step 10: L-Histidinal => L-Histidine. L-Histidinal + H2O + NAD+ <=> L-Histidine + NADH + H+ (R01163, EC 1.1.1.23). Catalysed by histidinol dehydrogenase: BJK05_03725.

Histidine degradation, histidine => N-formiminoglutamate => glutamate (module M00045, complete in this genome)
Step 1: L-Histidine => Urocanate. L-Histidine <=> Urocanate + Ammonia (R01168, EC 4.3.1.3). Catalysed by histidine ammonia-lyase: BJK05_09910.
Step 2: Urocanate => 4-Imidazolone-5-propanoate. 4-Imidazolone-5-propanoate <=> Urocanate + H2O (R02914, EC 4.2.1.49). Catalysed by urocanate hydratase: BJK05_09885.
Step 3: 4-Imidazolone-5-propanoate => N-Formimino-L-glutamate. 4-Imidazolone-5-propanoate + H2O <=> N-Formimino-L-glutamate (R02288, EC 3.5.2.7). Catalysed by imidazolonepropionase: BJK05_09880.
Step 4: N-Formimino-L-glutamate => N-Formyl-L-glutamate. N-Formimino-L-glutamate + H2O <=> N-Formyl-L-glutamate + Ammonia (R02286, EC 3.5.3.13). Catalysed by formimidoylglutamate deiminase: BJK05_09925.
Step 5: N-Formyl-L-glutamate => L-Glutamate. N-Formyl-L-glutamate + H2O <=> Formate + L-Glutamate (R00525, EC 3.5.1.68). Catalysed by N-formylglutamate deformylase: BJK05_09875.

Further reactions
  L-Glutamate + L-Cysteine => gamma-L-Glutamyl-L-cysteine. ATP + L-Glutamate + L-Cysteine <=> ADP + Orthophosphate + gamma-L-Glutamyl-L-cysteine (R00894, EC 6.3.2.2). Catalysed by glutamate---cysteine ligase: BJK05_11050.

Modules complete in this genome
  Histidine biosynthesis, PRPP => histidine (M00026)
  Histidine degradation, histidine => N-formiminoglutamate => glutamate (M00045)
